YRDC
Organism: Homo sapiens
Modification: phosphorylation
Evidence: text mining, prediction, high-throughput screens or automatic expansion of pathway diagrams; not curated as such by hand; the effect may be indirect
Protein name: Threonylcarbamoyl-AMP synthase

Proteins and sites reported downstream:
1. NUAK2: Thr208 [Sparser; PMID 30256437]
2. PRKAA1: Thr183 [Sparser; PMID 16332922]